Adenosylcobalamin biosynthesis in Hyphomicrobium album

Class: Cofactor biosynthesis. Proteins placed by automatic annotation (unreviewed entries).

Sub-pathway: cob(II)yrinate a,c-diamide from precorrin-2 (aerobic route)
Step 9 of 10: hydrogenobyrinic acid a,c-diamide synthase (glutamine-hydrolyzing) (EC 6.3.5.9). Genes: cobB (GIW81_10520, A0A6I3KI94), cobB (GIW81_06875, A0A6I3KI98)
  hydrogenobyrinate + 2 L-glutamine + 2 ATP + 2 H2O = hydrogenobyrinate a,c-diamide + 2 L-glutamate + 2 ADP + 2 phosphate + 2 H(+) [RHEA:12544]

Sub-pathway: adenosylcobalamin from cob(II)yrinate a,c-diamide
Step 2 of 7: corrinoid adenosyltransferase (EC 2.5.1.17). Genes: cobO (GIW81_10445, A0A6I3KJY3)
  2 cob(II)yrinate a,c diamide + reduced [electron-transfer flavoprotein] + 2 ATP = 2 adenosylcob(III)yrinate a,c-diamide + 2 triphosphate + oxidized [electron-transfer flavoprotein] + 3 H(+) [RHEA:11528]
  2 cob(II)alamin + reduced [electron-transfer flavoprotein] + 2 ATP = 2 adenosylcob(III)alamin + 2 triphosphate + oxidized [electron-transfer flavoprotein] + 3 H(+) [RHEA:28671]
Step 2 of 7: corrinoid adenosyltransferase (EC 2.5.1.17). Genes: GIW81_11035 (A0A6I3KGS1)
  2 cob(II)alamin + reduced [electron-transfer flavoprotein] + 2 ATP = 2 adenosylcob(III)alamin + 2 triphosphate + oxidized [electron-transfer flavoprotein] + 3 H(+) [RHEA:28671]
  2 cob(II)yrinate a,c diamide + reduced [electron-transfer flavoprotein] + 2 ATP = 2 adenosylcob(III)yrinate a,c-diamide + 2 triphosphate + oxidized [electron-transfer flavoprotein] + 3 H(+) [RHEA:11528]
Step 5 of 7: adenosylcobinamide-phosphate guanylyltransferase (EC 2.7.7.62); adenosylcobinamide kinase (EC 2.7.1.156). Genes: cobU (GIW81_06880, A0A6I3KJF6)
  adenosylcob(III)inamide phosphate + GTP + H(+) = adenosylcob(III)inamide-GDP + diphosphate [RHEA:22712]
  adenosylcob(III)inamide + GTP = adenosylcob(III)inamide phosphate + GDP + H(+) [RHEA:15765]
  adenosylcob(III)inamide + ATP = adenosylcob(III)inamide phosphate + ADP + H(+) [RHEA:15769]
Step 7 of 7: adenosylcobinamide-GDP ribazoletransferase (EC 2.7.8.26). Genes: cobS (GIW81_06890, A0A6I3KK05)
  alpha-ribazole 5'-phosphate + adenosylcob(III)inamide-GDP = adenosylcob(III)alamin 5'-phosphate + GMP + H(+) [RHEA:23560]
  alpha-ribazole + adenosylcob(III)inamide-GDP = adenosylcob(III)alamin + GMP + H(+) [RHEA:16049]

Not placed at a step:
Member: threonine-phosphate decarboxylase (EC 4.1.1.81). Genes: GIW81_15845 (A0A6I3KPS1)
  O-phospho-L-threonine + H(+) = (R)-1-aminopropan-2-yl phosphate + CO2 [RHEA:11492]
Other members. Genes: GIW81_10495 (A0A6I3KJZ4), cobQ (GIW81_10440, A0A6I3KK60), cobJ (GIW81_10490, A0A6I3KK70), cbiE (GIW81_10500, A0A6I3KLE3), GIW81_10480 (A0A6I3KLK4), cobM (GIW81_10510, A0A6I3KLX1), GIW81_10485 (A0A6I3KLZ3), cobD (GIW81_15840, A0A6I3KSW5)
